Polycomb repressive complex - Fusarium oxysporum
KEGG pathway fox03083
Organism: Fusarium oxysporum (Eukaryotes > Fungi > Ascomycetes > Sordariomycetes)
Derived from the reference map by orthology, which does not show that the pathway is active here.
Class: Genetic Information Processing > Chromosome

Genes
FOXG_01898: S-phase kinase-associated protein 1 [K03094]
FOXG_00097: casein kinase II subunit beta-2 [K03115]
FOXG_03423: casein kinase II subunit beta-1 [K03115]
FOXG_01114: histone deacetylase 1/2 [K06067; EC 3.5.1.98]
FOXG_12737: ubiquitin-conjugating enzyme E2-16 kDa [K06689; EC 2.3.2.23]
FOXG_02025: histone acetyltransferase type B subunit 2 [K10752]
FOXG_18767: hypothetical protein [K11462]
FOXG_15442: hypothetical protein [K11805]
FOXG_01534: ubiquitin thiolesterase [K11838; EC 3.4.19.12]
FOXG_03416: hypothetical protein [K14827]
FOXG_00637: hypothetical protein [K14963]
